LPS core biosynthesis in Sulfurirhabdus autotrophica

Class: Bacterial outer membrane biogenesis. Proteins placed by automatic annotation (unreviewed entries).

Member: lipid IVA 3-deoxy-D-manno-octulosonic acid transferase (EC 2.4.99.12). Genes: EDC63_1129 (A0A4R3XWW0)
  lipid IVA (E. coli) + CMP-3-deoxy-beta-D-manno-octulosonate = alpha-Kdo-(2->6)-lipid IVA (E. coli) + CMP + H(+) [RHEA:28066]
